# Valine, leucine and isoleucine degradation - Xenia sp. Carnegie-2017 (soft corals)
KEGG pathway xen00280
Organism: Xenia sp. Carnegie-2017 (soft corals) (Eukaryotes > Animals > other Eumetazoa > Cnidarians)
Genes are placed on KEGG's reference pathway by orthology. The organism may not use every step.
Only part of this genome's gene assignments is listed here.
Class: Metabolism > Amino acid metabolism

Leucine degradation, leucine => acetoacetate + acetyl-CoA (module M00036, complete in this genome)
Step 1: L-Leucine <=> 4-Methyl-2-oxopentanoate. L-Leucine + 2-Oxoglutarate <=> 4-Methyl-2-oxopentanoate + L-Glutamate (R01090, EC 2.6.1.42). Catalysed by branched-chain amino acid aminotransferase: 124457163, 124457164, 124457792.
Step 2: 4-Methyl-2-oxopentanoate + Enzyme N6-(lipoyl)lysine => [Dihydrolipoyllysine-residue (2-methylpropanoyl)transferase] S-(3-methylbutanoyl)dihydrolipoyllysine. 4-Methyl-2-oxopentanoate + Thiamin diphosphate <=> 3-Methyl-1-hydroxybutyl-ThPP + CO2 (R07601, EC 1.2.4.4). Catalysed by 2-oxoisovalerate dehydrogenase E1 component subunit alpha: 124441978; 2-oxoisovalerate dehydrogenase E1 component subunit beta: 124441930. Then: 3-Methyl-1-hydroxybutyl-ThPP + Enzyme N6-(lipoyl)lysine <=> [Dihydrolipoyllysine-residue (2-methylpropanoyl)transferase] S-(3-methylbutanoyl)dihydrolipoyllysine + Thiamin diphosphate (R07602, EC 1.2.4.4). Catalysed by 2-oxoisovalerate dehydrogenase E1 component subunit alpha: 124441978; 2-oxoisovalerate dehydrogenase E1 component subunit beta: 124441930.
Step 3: [Dihydrolipoyllysine-residue (2-methylpropanoyl)transferase] S-(3-methylbutanoyl)dihydrolipoyllysine => 3-Methylbutanoyl-CoA + Enzyme N6-(dihydrolipoyl)lysine. 3-Methylbutanoyl-CoA + Enzyme N6-(dihydrolipoyl)lysine <=> CoA + [Dihydrolipoyllysine-residue (2-methylpropanoyl)transferase] S-(3-methylbutanoyl)dihydrolipoyllysine (R04097, EC 2.3.1.168). Catalysed by 2-oxoisovalerate dehydrogenase E2 component (dihydrolipoyl transacylase): 124444864.
Step 4: Enzyme N6-(dihydrolipoyl)lysine => Enzyme N6-(lipoyl)lysine. Enzyme N6-(dihydrolipoyl)lysine + NAD+ <=> Enzyme N6-(lipoyl)lysine + NADH + H+ (R07618, EC 1.8.1.4). Catalysed by dihydrolipoyl dehydrogenase: 124445064.
Step 5: From the product of step 3: 3-Methylbutanoyl-CoA => 3-Methylcrotonyl-CoA. 3-Methylbutanoyl-CoA + FAD <=> 3-Methylcrotonyl-CoA + FADH2 (R04095, EC 1.3.8.4, 1.3.8.7). Catalysed by acyl-CoA dehydrogenase: 124439515; isovaleryl-CoA dehydrogenase: 124453029.
Step 6: 3-Methylcrotonyl-CoA => 3-Methylglutaconyl-CoA. ATP + 3-Methylcrotonyl-CoA + HCO3- <=> ADP + Orthophosphate + 3-Methylglutaconyl-CoA (R04138, EC 6.4.1.4). Catalysed by 3-methylcrotonyl-CoA carboxylase alpha subunit: 124445943.
Step 7: 3-Methylglutaconyl-CoA <=> (S)-3-Hydroxy-3-methylglutaryl-CoA. (S)-3-Hydroxy-3-methylglutaryl-CoA <=> 3-Methylglutaconyl-CoA + H2O (R02085, EC 4.2.1.18). Catalysed by methylglutaconyl-CoA hydratase: 124433899.
Step 8: (S)-3-Hydroxy-3-methylglutaryl-CoA => Acetoacetate. (S)-3-Hydroxy-3-methylglutaryl-CoA <=> Acetyl-CoA + Acetoacetate (R01360, EC 4.1.3.4). Catalysed by hydroxymethylglutaryl-CoA lyase: 124447406.

Propanoyl-CoA metabolism, propanoyl-CoA => succinyl-CoA (module M00741, complete in this genome)
Step 1: Propanoyl-CoA => (S)-Methylmalonyl-CoA. ATP + Propanoyl-CoA + HCO3- <=> ADP + Orthophosphate + (S)-Methylmalonyl-CoA (R01859, EC 6.4.1.3). Catalysed by propionyl-CoA carboxylase alpha subunit: 124446733; propionyl-CoA carboxylase beta subunit: 124445297.
Step 2: (S)-Methylmalonyl-CoA <=> (R)-Methylmalonyl-CoA. (R)-Methylmalonyl-CoA <=> (S)-Methylmalonyl-CoA (R02765, EC 5.1.99.1). Catalysed by methylmalonyl-CoA/ethylmalonyl-CoA epimerase: 124448114.
Step 3: (R)-Methylmalonyl-CoA <=> Succinyl-CoA (R00833, EC 5.4.99.2). Catalysed by methylmalonyl-CoA mutase: 124438120.

Further reactions
3-Methyl-2-oxobutanoic acid + Thiamin diphosphate => 2-Methyl-1-hydroxypropyl-ThPP. 3-Methyl-2-oxobutanoic acid + Thiamin diphosphate <=> 2-Methyl-1-hydroxypropyl-ThPP + CO2 (R07599, EC 1.2.4.4). Catalysed by 2-oxoisovalerate dehydrogenase E1 component subunit alpha: 124441978; 2-oxoisovalerate dehydrogenase E1 component subunit beta: 124441930.
2-Methyl-1-hydroxypropyl-ThPP + Enzyme N6-(lipoyl)lysine <=> [Dihydrolipoyllysine-residue (2-methylpropanoyl)transferase] S-(2-methylpropanoyl)dihydrolipoyllysine + Thiamin diphosphate (R07600, EC 1.2.4.4). Catalysed by 2-oxoisovalerate dehydrogenase E1 component subunit alpha: 124441978; 2-oxoisovalerate dehydrogenase E1 component subunit beta: 124441930.
(S)-3-Methyl-2-oxopentanoic acid + Thiamin diphosphate => 2-Methyl-1-hydroxybutyl-ThPP. (S)-3-Methyl-2-oxopentanoic acid + Thiamin diphosphate <=> 2-Methyl-1-hydroxybutyl-ThPP + CO2 (R07603, EC 1.2.4.4). Catalysed by 2-oxoisovalerate dehydrogenase E1 component subunit alpha: 124441978; 2-oxoisovalerate dehydrogenase E1 component subunit beta: 124441930.
Enzyme N6-(lipoyl)lysine + 2-Methyl-1-hydroxybutyl-ThPP => [Dihydrolipoyllysine-residue (2-methylpropanoyl)transferase] S-(2-methylbutanoyl)dihydrolipoyllysine + Thiamin diphosphate. 2-Methyl-1-hydroxybutyl-ThPP + Enzyme N6-(lipoyl)lysine <=> [Dihydrolipoyllysine-residue (2-methylpropanoyl)transferase] S-(2-methylbutanoyl)dihydrolipoyllysine + Thiamin diphosphate (R07604, EC 1.2.4.4). Catalysed by 2-oxoisovalerate dehydrogenase E1 component subunit alpha: 124441978; 2-oxoisovalerate dehydrogenase E1 component subunit beta: 124441930.
[Dihydrolipoyllysine-residue (2-methylpropanoyl)transferase] S-(2-methylbutanoyl)dihydrolipoyllysine => (S)-2-Methylbutanoyl-CoA + Enzyme N6-(dihydrolipoyl)lysine. (S)-2-Methylbutanoyl-CoA + Enzyme N6-(dihydrolipoyl)lysine <=> CoA + [Dihydrolipoyllysine-residue (2-methylpropanoyl)transferase] S-(2-methylbutanoyl)dihydrolipoyllysine (R03174, EC 2.3.1.168). Catalysed by 2-oxoisovalerate dehydrogenase E2 component (dihydrolipoyl transacylase): 124444864.
(S)-2-Methylbutanoyl-CoA => 2-Methylbut-2-enoyl-CoA. (S)-2-Methylbutanoyl-CoA + Acceptor <=> 2-Methylbut-2-enoyl-CoA + Reduced acceptor (R03172, EC 1.3.8.1, 1.3.8.5, 1.3.8.7). Catalysed by butyryl-CoA dehydrogenase: 124435226; acyl-CoA dehydrogenase: 124439515; short-chain 2-methylacyl-CoA dehydrogenase: 124443586.
2-Methylbut-2-enoyl-CoA => (2S,3S)-3-Hydroxy-2-methylbutanoyl-CoA. (2S,3S)-3-Hydroxy-2-methylbutanoyl-CoA <=> 2-Methylbut-2-enoyl-CoA + H2O (R04204, EC 4.2.1.17). Catalysed by enoyl-CoA hydratase: 124447800; enoyl-CoA hydratase / long-chain 3-hydroxyacyl-CoA dehydrogenase: 124450357.
(2S,3S)-3-Hydroxy-2-methylbutanoyl-CoA <=> 2-Methylacetoacetyl-CoA. (2S,3S)-3-Hydroxy-2-methylbutanoyl-CoA + NAD+ <=> 2-Methylacetoacetyl-CoA + NADH + H+ (R04203, EC 1.1.1.178, 1.1.1.35). Catalysed by 3-hydroxyacyl-CoA dehydrogenase: 124459603; 3-hydroxyacyl-CoA dehydrogenase / 3-hydroxy-2-methylbutyryl-CoA dehydrogenase: 124447390.
2-Methylacetoacetyl-CoA => Propanoyl-CoA + Acetyl-CoA. Propanoyl-CoA + Acetyl-CoA <=> CoA + 2-Methylacetoacetyl-CoA (R00927, EC 2.3.1.16). Catalysed by acetyl-CoA acyltransferase 2: 124452550; acetyl-CoA acyltransferase: 124450739.
Acetyl-CoA <=> Acetoacetyl-CoA. 2 Acetyl-CoA <=> CoA + Acetoacetyl-CoA (R00238, EC 2.3.1.16, 2.3.1.9). Catalysed by acetyl-CoA C-acetyltransferase: 124442000, 124443083; acetyl-CoA acyltransferase 2: 124452550; acetyl-CoA acyltransferase: 124450739.
Acetyl-CoA + Acetoacetyl-CoA => (S)-3-Hydroxy-3-methylglutaryl-CoA. (S)-3-Hydroxy-3-methylglutaryl-CoA + CoA <=> Acetyl-CoA + H2O + Acetoacetyl-CoA (R01978, EC 2.3.3.10). Catalysed by hydroxymethylglutaryl-CoA synthase: 124434302, 124436238.
[Dihydrolipoyllysine-residue (2-methylpropanoyl)transferase] S-(2-methylpropanoyl)dihydrolipoyllysine => 2-Methylpropanoyl-CoA + Enzyme N6-(dihydrolipoyl)lysine. 2-Methylpropanoyl-CoA + Enzyme N6-(dihydrolipoyl)lysine <=> CoA + [Dihydrolipoyllysine-residue (2-methylpropanoyl)transferase] S-(2-methylpropanoyl)dihydrolipoyllysine (R02662, EC 2.3.1.168). Catalysed by 2-oxoisovalerate dehydrogenase E2 component (dihydrolipoyl transacylase): 124444864.
2-Methylpropanoyl-CoA => 2-Methylprop-2-enoyl-CoA. 2-Methylpropanoyl-CoA + Acceptor <=> 2-Methylprop-2-enoyl-CoA + Reduced acceptor (R02661, EC 1.3.8.1, 1.3.8.5, 1.3.8.7). Catalysed by butyryl-CoA dehydrogenase: 124435226; acyl-CoA dehydrogenase: 124439515; short-chain 2-methylacyl-CoA dehydrogenase: 124443586.
2-Methylprop-2-enoyl-CoA => (S)-3-Hydroxyisobutyryl-CoA. 2-Methylprop-2-enoyl-CoA + H2O <=> (S)-3-Hydroxyisobutyryl-CoA (R04224, EC 4.2.1.17). Catalysed by enoyl-CoA hydratase: 124447800; enoyl-CoA hydratase / long-chain 3-hydroxyacyl-CoA dehydrogenase: 124450357.
(S)-3-Hydroxyisobutyryl-CoA => (S)-3-Hydroxyisobutyrate. (S)-3-Hydroxyisobutyryl-CoA + H2O <=> CoA + (S)-3-Hydroxyisobutyrate (R05064, EC 3.1.2.4). Catalysed by 3-hydroxyisobutyryl-CoA hydrolase: 124434275.
(S)-3-Hydroxyisobutyrate <=> (S)-Methylmalonate semialdehyde. (S)-3-Hydroxyisobutyrate + NAD+ <=> (S)-Methylmalonate semialdehyde + NADH + H+ (R05066, EC 1.1.1.31). Catalysed by 3-hydroxyisobutyrate dehydrogenase: 124440166.
(S)-Methylmalonate semialdehyde => Methylmalonate. (S)-Methylmalonate semialdehyde + NAD+ + H2O <=> Methylmalonate + NADH + H+ (R03869, EC 1.2.1.3). Catalysed by aldehyde dehydrogenase (NAD+): 124438436, 124445547, 124445759, 124452954; aldehyde dehydrogenase family 9 member A1: 124439653; aldehyde dehydrogenase family 7 member A1: 124450242.
3-Methylcrotonyl-CoA <=> 3-Hydroxyisovaleryl-CoA. 3-Hydroxyisovaleryl-CoA <=> 3-Methylcrotonyl-CoA + H2O (R04137, EC 4.2.1.17). Catalysed by enoyl-CoA hydratase: 124447800; enoyl-CoA hydratase / long-chain 3-hydroxyacyl-CoA dehydrogenase: 124450357.
Acetoacetate => Acetoacetyl-CoA. ATP + Acetoacetate + CoA <=> AMP + Diphosphate + Acetoacetyl-CoA (R01357, EC 6.2.1.16). Catalysed by acetoacetyl-CoA synthetase: 124434234.
L-Valine <=> 3-Methyl-2-oxobutanoic acid. L-Valine + 2-Oxoglutarate <=> 3-Methyl-2-oxobutanoic acid + L-Glutamate (R01214, EC 2.6.1.42). Catalysed by branched-chain amino acid aminotransferase: 124457163, 124457164, 124457792.
(R)-3-Amino-2-methylpropanoate <=> 2-Methyl-3-oxopropanoate. (R)-3-Amino-2-methylpropanoate + Pyruvate <=> 2-Methyl-3-oxopropanoate + L-Alanine (R02050, EC 2.6.1.40). Catalysed by alanine-glyoxylate transaminase / (R)-3-amino-2-methylpropionate-pyruvate transaminase: 124437530.
2-Methyl-3-oxopropanoate => Propanoyl-CoA. 2-Methyl-3-oxopropanoate + CoA + NAD+ <=> Propanoyl-CoA + CO2 + NADH + H+ (R00922, EC 1.2.1.27). Catalysed by malonate-semialdehyde dehydrogenase (acetylating) / methylmalonate-semialdehyde dehydrogenase: 124452436.
L-Isoleucine => (S)-3-Methyl-2-oxopentanoic acid. L-Isoleucine + H2O + Oxygen <=> (S)-3-Methyl-2-oxopentanoic acid + Ammonia + Hydrogen peroxide (R02197, EC 1.4.3.2). Catalysed by L-amino-acid oxidase: 124439720, 124445263, 124454201, 124454202, 124454222, 124454577, 124454760, 124455753, 124456649.
L-Isoleucine <=> (S)-3-Methyl-2-oxopentanoic acid. L-Isoleucine + 2-Oxoglutarate <=> (S)-3-Methyl-2-oxopentanoic acid + L-Glutamate (R02199, EC 2.6.1.42). Catalysed by branched-chain amino acid aminotransferase: 124457163, 124457164, 124457792.

Modules complete in this genome
Leucine degradation, leucine => acetoacetate + acetyl-CoA (M00036)
Propanoyl-CoA metabolism, propanoyl-CoA => succinyl-CoA (M00741)
